Organism: Stachybotrys chlorohalonatus IBT 40285. Proteins placed by automatic annotation (unreviewed entries).

Other members. Genes: S40285_07619 (A0A084QAW7)

Pathway: iron-sulfur cluster biosynthesis (cofactor biosynthesis) in Stachybotrys chlorohalonatus IBT 40285.
